Linoleic acid metabolism - Equus caballus (horse)
KEGG pathway ecb00591
Organism: Equus caballus (horse) (Eukaryotes > Animals > Mammals > Perissodactyla)
Projected from a reference pathway through KEGG orthologs, so not all of it need apply to this organism.
Class: Metabolism > Lipid metabolism

## Reactions
Phosphatidylcholine => Linoleate. Phosphatidylcholine + H2O <=> 1-Acyl-sn-glycero-3-phosphocholine + Linoleate (R07064, EC 3.1.1.4). Catalysed by secretory phospholipase A2: PLA2G2A (100037401), PLA2G1B (100050467), PLA2G10 (100054324), PLA2G3 (100058509), PLA2G5 (100058536), PLA2G12B (100063726), LOC100071214 (100071214), PLA2G2C (100071826), PLA2G2F (100071833), PLA2G2D (100071838), PLA2G2E (100071870), PLA2G12A (100072858); phospholipase B1, membrane-associated: PLB1 (100071076); cytosolic phospholipase A2: PLA2G4A (100033889), PLA2G4F (100071016), PLA2G4D (100071025), PLA2G4E (100071038), PLA2G4B (100071062); calcium-independent phospholipase A2: PLA2G6 (100055064); HRAS-like suppressor 3: PLAAT3 (100049811), 100053834, 100053989.
Linoleate => (9Z,11E)-(13S)-13-Hydroperoxyoctadeca-9,11-dienoic acid. Linoleate + Oxygen <=> (9Z,11E)-(13S)-13-Hydroperoxyoctadeca-9,11-dienoic acid (R03626, EC 1.13.11.33). Catalysed by arachidonate 15-lipoxygenase: ALOX15 (100072900).
Linoleate => 9(10)-EpOME. Linoleate + Oxygen + NADPH + H+ <=> 9(10)-EpOME + NADP+ + H2O (R07055, EC 1.14.14.1, 1.14.14.-). Catalysed by cytochrome P450 family 1 subfamily A2: CYP1A2 (100062244); cytochrome P450 family 2 subfamily C: CYP2C107 (100061367), CYP2C108 (100061400), CYP2C92 (100061440), 100061470, CYP2C110 (100061502), CYP2C113 (100061579), CYP2C114 (100061609), CYP2C23 (100070400); cytochrome P450 family 2 subfamily E1: CYP2E1 (100066422); cytochrome P450 family 2 subfamily J: CYP2J2 (100067247); cytochrome P450 family 3 subfamily A: CYP3A93 (100067041), CYP3A89 (100067064), CYP3A94 (100067084), CYP3A95 (100067109), CYP3A96 (100067131), CYP3A97 (100067154), 102149219.
Linoleate => 12(13)-EpOME. Linoleate + Oxygen + NADPH + H+ <=> 12(13)-EpOME + NADP+ + H2O (R07056, EC 1.14.14.1, 1.14.14.-). Catalysed by cytochrome P450 family 1 subfamily A2: CYP1A2; cytochrome P450 family 2 subfamily C: CYP2C107, CYP2C108, CYP2C92, 100061470, CYP2C110, CYP2C113, CYP2C114, CYP2C23; cytochrome P450 family 2 subfamily E1: CYP2E1; cytochrome P450 family 2 subfamily J: CYP2J2; cytochrome P450 family 3 subfamily A: CYP3A93, CYP3A89, CYP3A94, CYP3A95, CYP3A96, CYP3A97, 102149219.
